Oxidoreductases: acting on superoxide as acceptor (EC 1.15) in the metabolic network bigg_iCHOv1 of Cricetulus griseus (Chinese hamster) (Cricetulus barabensis griseus)

- Superoxide dismutase, peroxisome (SPODMx): 2 superoxide + 2 H(+) => H2O2 + O2 [peroxisome]. Genes: Sod1. EC 1.15.1.1
- Superoxide dismutase, extracellular (SPODMe): 2 superoxide + 2 H(+) => H2O2 + O2 [extracellular region]. Genes: Sod3. EC 1.15.1.1
- Superoxide dismutase (SPODM): 2 superoxide + 2 H(+) => H2O2 + O2 [cytoplasm]. Genes: Sod1. EC 1.15.1.1
- Superoxide dismutase (SPODMm): 2 superoxide + 2 H(+) => H2O2 + O2 [mitochondrion]. Genes: Sod2. EC 1.15.1.1
- Superoxide dismutase, nuclear (SPODMn): 2 superoxide + 2 H(+) => H2O2 + O2 [nucleus]. Genes: Sod1. EC 1.15.1.1
